One subsystem of AGORA2 Lactobacillus saerimneri 30a, a genome-scale metabolic model of Lactobacillus saerimneri 30a, version 2.01: 3 reactions and 2 genes.
Reactions are grouped by the subsystem they have in other AGORA2 strains.

reaction | equation | compartment | EC | gene rule | PMID
Phosphoglycolate Phosphatase | 2-phosphonatoglycolate(3-) + H2O => glycolate + phosphate | cytoplasm | 3.1.3.18 | D271_RS02090 | -
tartronate semialdehyde reductase irreversible | 2-Hydroxy-3-oxopropanoate + H+ + NADH => D-glycerate + NAD+ | cytoplasm | - | D271_RS00750 | -
tartronate semialdehyde reductase, NADP | 2-Hydroxy-3-oxopropanoate + H+ + NADPH <=> D-glycerate + NADP+ | cytoplasm | 1.1.1.60 | D271_RS00750 | -

Genes: D271_RS02090, D271_RS00750

Subsystem: Glyoxylate and dicarboxylate metabolism